Organism: Photobacterium gaetbulicola Gung47. Proteins placed by automatic annotation (unreviewed entries).

Sub-pathway: heme O from protoheme
Step 1 of 1: heme o synthase (EC 2.5.1.141). Genes: cyoE (H744_2c0439, A0A0C5WVQ0)
  heme b + (2E,6E)-farnesyl diphosphate + H2O = Fe(II)-heme o + diphosphate [RHEA:28070]

Pathway: heme O biosynthesis (porphyrin-containing compound metabolism) in Photobacterium gaetbulicola Gung47.
